A KEGG organism pathway
Organism: Myotis davidii (David's myotis) (Eukaryotes > Animals > Mammals > Chiroptera)
The steps and any description are KEGG's general ones. This genome's genes are matched to them by orthology.

[Interactions and regulation (reference wiring, genes placed by orthology)]
F11R group (F11R, JAM2, JAM3, IGSF5) binds TJP1.
ADAM17 activates HBEGF.
HBEGF activates EGFR.
CXCL8 activates CXCR2.
CXCR2 acts indirectly on ADAM10.
ADAM10 activates HBEGF.
CSK inhibits SRC/LYN.
PAK1 activates MAP3K14.
PAK1 acts indirectly on MAP2K4 (phosphorylation).
MAP3K14 activates the complex of CHUK + IKBKG + IKBKB by phosphorylation.
MAP2K4 activates MAPK8/MAPK9/102775351 [JNK] by phosphorylation.
MAPK8/MAPK9/102775351 [JNK] activates JUN/JUNB.
JUN/JUNB induces expression of CXCL8 and 102760182 [CXCL1_2_3].
CHUK phosphorylates NFKBIA.
NFKBIA dissociates from NFKB1/RELA.
NFKB1/RELA induces expression of CCL5, 102760182 [CXCL1_2_3] and CXCL8.
IKBKB phosphorylates NFKBIA.
MAPK14 group (MAPK14, MAPK13, MAPK12, MAPK11) induces expression of CXCL8 and 102760182 [CXCL1_2_3].
PTPRZ1 acts indirectly on GIT1 (phosphorylation).
NOD1 acts indirectly on NFKB1/RELA.
ATP6V1H group (ATP6V1H, ATP6V1A, ATP6V0D1, ATP6V0D2, ATP6V1B2, ATP6V1B1, ATP6V1C1, ATP6V1C2, ATP6V1D, ATP6V1E2, ATP6V1E1, ATP6V1F, ATP6V1G1, ATP6V1G3, ATP6V1G2, ATP6V0E1, ATP6V0A1, ATP6V0A4, TCIRG1, ATP6V0A2, ATP6V0C, ATP6V0B, ATP6AP1, 102774425 [ATPeV0C]) is linked to H+ (relation type not given).

[Genes]
PLCG1 (102756475): phospholipase C gamma 1 [K01116; EC 3.1.4.11]
ATP6V1H (102758571): ATPase H+ transporting V1 subunit H [K02144]
ATP6V1A (102758035): ATPase H+ transporting V1 subunit A [K02145; EC 7.1.2.2]
ATP6V0D1 (102751351): ATPase H+ transporting V0 subunit d1 [K02146]
ATP6V0D2 (102764584): ATPase H+ transporting V0 subunit d2 [K02146]
ATP6V1B2 (102759282): ATPase H+ transporting V1 subunit B2 [K02147]
ATP6V1B1 (102767647): ATPase H+ transporting V1 subunit B1 [K02147]
ATP6V1C1 (102761192): ATPase H+ transporting V1 subunit C1 [K02148]
ATP6V1C2 (102762550): ATPase H+ transporting V1 subunit C2 [K02148]
ATP6V1D (102768521): ATPase H+ transporting V1 subunit D [K02149]
ATP6V1E2 (102754411): ATPase H+ transporting V1 subunit E2 [K02150]
ATP6V1E1 (102759586): ATPase H+ transporting V1 subunit E1 [K02150]
ATP6V1F (102756150): ATPase H+ transporting V1 subunit F [K02151]
ATP6V1G1 (102753170): ATPase H+ transporting V1 subunit G1 [K02152]
ATP6V1G3 (102757838): ATPase H+ transporting V1 subunit G3 [K02152]
ATP6V1G2 (102758131): ATPase H+ transporting V1 subunit G2 [K02152]
ATP6V0E1 (102752718): ATPase H+ transporting V0 subunit e1 [K02153]
ATP6V0A1 (102752608): ATPase H+ transporting V0 subunit a1 [K02154]
ATP6V0A4 (102757306): ATPase H+ transporting V0 subunit a4 [K02154]
TCIRG1 (102761519): T-cell immune regulator 1, ATPase H+ transporting V0 subunit a3 [K02154]
ATP6V0A2 (102762561): ATPase H+ transporting V0 subunit a2 [K02154]
ATP6V0C (102753130): ATPase H+ transporting V0 subunit c [K02155]
102774425: V-type H+-transporting ATPase 16kDa proteolipid subunit [K02155]
CASP3 (102760961): caspase 3 [K02187; EC 3.4.22.56]
NFKB1 (102770715): nuclear factor kappa B subunit 1 [K02580]
ATP6V0B (102774280): ATPase H+ transporting V0 subunit b [K03661]
ATP6AP1 (102775007): ATPase H+ transporting accessory protein 1 [K03662]
EGFR (102775204): epidermal growth factor receptor [K04361; EC 2.7.10.1]
RAC1 (102759477): ras-related C3 botulinum toxin substrate 1 (rho family, small GTP binding protein Rac1) [K04392]
CDC42 (102758165): cell division cycle 42 [K04393]
PAK1 (102755302): p21 (RAC1) activated kinase 1 [K04409; EC 2.7.11.1]
MAP2K4 (102769098): mitogen-activated protein kinase kinase 4 [K04430; EC 2.7.12.2]
MAPK8 (102764416): mitogen-activated protein kinase 8 [K04440; EC 2.7.11.24]
MAPK9 (102772062): mitogen-activated protein kinase 9 [K04440; EC 2.7.11.24]
102775351: mitogen-activated protein kinase 10 [K04440; EC 2.7.11.24]
MAPK14 (102755728): mitogen-activated protein kinase 14 [K04441; EC 2.7.11.24]
MAPK13 (102756012): mitogen-activated protein kinase 13 [K04441; EC 2.7.11.24]
MAPK12 (102770021): mitogen-activated protein kinase 12 [K04441; EC 2.7.11.24]
MAPK11 (102770309): mitogen-activated protein kinase 11 [K04441; EC 2.7.11.24]
JUN (102752693): Jun proto-oncogene, AP-1 transcription factor subunit [K04448]
JUNB (107183844): JunB proto-oncogene, AP-1 transcription factor subunit [K04448]
MAP3K14 (102762988): mitogen-activated protein kinase kinase kinase 14 [K04466; EC 2.7.11.25]
CHUK (102760888): conserved helix-loop-helix ubiquitous kinase [K04467; EC 2.7.11.10]
NFKBIA (102763089): NFKB inhibitor alpha [K04734]
RELA (102770704): RELA proto-oncogene, NF-kB subunit [K04735]
CXCR2 (102753405): C-X-C motif chemokine receptor 2 [K05050]
102753524: hepatocyte growth factor receptor [K05099; EC 2.7.10.1]
102760182: C-X-C motif chemokine 1/2/3 [K05505]
TJP1 (102766760): tight junction protein 1 [K05701]
SRC (102769511): SRC proto-oncogene, non-receptor tyrosine kinase [K05704; EC 2.7.10.2]
CSK (102761349): c-src tyrosine kinase [K05728; EC 2.7.10.4]
GIT1 (102752003): GIT ArfGAP 1 [K05737]
LYN (102755397): LYN proto-oncogene, Src family tyrosine kinase [K05854; EC 2.7.10.2]
PLCG2 (102773476): phospholipase C gamma 2 [K05859; EC 3.1.4.11]
ADAM17 (102767398): disintegrin and metalloproteinase domain-containing protein 17 [K06059; EC 3.4.24.86]
F11R (102772873): junctional adhesion molecule 1 [K06089]
ADAM10 (102754258): disintegrin and metalloproteinase domain-containing protein 10 [K06704; EC 3.4.24.81]
JAM2 (102758166): junctional adhesion molecule 2 [K06735]
JAM3 (102767835): junctional adhesion molecule 3 [K06785]
IGSF5 (102756620): junctional adhesion molecule 4 [K06786]
IKBKB (102773824): inhibitor of nuclear factor kappa B kinase subunit beta [K07209; EC 2.7.11.10]
IKBKG (102772051): inhibitor of nuclear factor kappa B kinase subunit gamma [K07210]
PTPN11 (102755861): protein tyrosine phosphatase, non-receptor type 11 [K07293; EC 3.1.3.48]
PTPRZ1 (102770922): protein tyrosine phosphatase, receptor type Z1 [K08114; EC 3.1.3.48]
HBEGF (102751834): heparin binding EGF like growth factor [K08523]
NOD1 (102774468): nucleotide-binding oligomerization domain-containing protein 1 [K08727]
CXCL8 (102761051): C-X-C motif chemokine ligand 8 [K10030]
CCL5 (102765937): C-C motif chemokine ligand 5 [K12499]

Name of this pathway: Epithelial cell signaling in Helicobacter pylori infection - Myotis davidii (David's myotis)
KEGG pathway myd05120
Class: Human Diseases > Infectious disease: bacterial
